L-glutamate biosynthesis via GLT pathway in Fusarium fujikuroi IMI 58289

Class: Amino-acid biosynthesis. Proteins placed by automatic annotation (unreviewed entries).

Sub-pathway: L-glutamate from 2-oxoglutarate and L-glutamine (NAD(+) route)
Step 1 of 1: glutamate synthase (NADH) (EC 1.4.1.14). Genes: FFUJ_01640 (S0DI82)
  2 L-glutamate + NAD(+) = L-glutamine + 2-oxoglutarate + NADH + H(+) [RHEA:13753]
